Coenzyme F420 biosynthesis in Allosaccharopolyspora coralli

Class: Cofactor biosynthesis. Proteins placed by automatic annotation (unreviewed entries).

Member: phosphoenolpyruvate guanylyltransferase (EC 2.7.7.105). Genes: cofC (GIY23_17570, A0A5Q3QB60)
  phosphoenolpyruvate + GTP + H(+) = enolpyruvoyl-2-diphospho-5'-guanosine + diphosphate [RHEA:30519]
